A KEGG organism pathway
Organism: Nannospalax galili (Upper Galilee mountains blind mole rat) (Eukaryotes > Animals > Mammals > Rodents)
Projected from a reference pathway through KEGG orthologs, so not all of it need apply to this organism.

## Reactions
Succinate + Quinone => Fumarate + Hydroquinone. Quinone + Succinate <=> Hydroquinone + Fumarate (R02164, EC 1.3.5.1). Catalysed by succinate dehydrogenase (ubiquinone) flavoprotein subunit: Sdha (103749659); succinate dehydrogenase (ubiquinone) iron-sulfur subunit: Sdhb (103725310); succinate dehydrogenase (ubiquinone) cytochrome b560 subunit: Sdhc (103745944); succinate dehydrogenase (ubiquinone) membrane anchor subunit: Sdhd (103733879).
Ubiquinone + NADH + H+ => Ubiquinol + NAD+. Ubiquinone + NADH + H+ + 4 H+ <=> Ubiquinol + NAD+ + 4 H+ (R11945, EC 7.1.1.2). Catalysed by NADH-ubiquinone oxidoreductase chain 1: ND1 (15088436); NADH-ubiquinone oxidoreductase chain 2: ND2 (15088424); NADH-ubiquinone oxidoreductase chain 3: ND3 (15088430); NADH-ubiquinone oxidoreductase chain 4: ND4 (15088432); NADH-ubiquinone oxidoreductase chain 4L: ND4L (15088431); NADH-ubiquinone oxidoreductase chain 5: ND5 (15088433); NADH-ubiquinone oxidoreductase chain 6: ND6 (15088434); NADH dehydrogenase (ubiquinone) Fe-S protein 1: Ndufs1 (103744430); NADH dehydrogenase (ubiquinone) Fe-S protein 2: Ndufs2 (103745951); NADH dehydrogenase (ubiquinone) Fe-S protein 3: Ndufs3 (103742520); NADH dehydrogenase (ubiquinone) Fe-S protein 7: Ndufs7 (103737329); NADH dehydrogenase (ubiquinone) Fe-S protein 8: Ndufs8 (103744515); NADH dehydrogenase (ubiquinone) flavoprotein 1: Ndufv1 (103725598); NADH dehydrogenase (ubiquinone) flavoprotein 2: 103740029, 103735420, 103743266.
Ubiquinone + Succinate <=> Ubiquinol + Fumarate (R13223, EC 1.3.5.1). Catalysed by succinate dehydrogenase (ubiquinone) flavoprotein subunit: Sdha; succinate dehydrogenase (ubiquinone) iron-sulfur subunit: Sdhb.

## Other genes on the map
Ndufs4 (103734046): NADH:ubiquinone oxidoreductase subunit S4 [K03937]
Ndufs5 (103747711): NADH:ubiquinone oxidoreductase subunit S5 [K03938]
Ndufs6 (103749679): NADH:ubiquinone oxidoreductase subunit S6 [K03939]
Ndufv3 (103729334): NADH:ubiquinone oxidoreductase subunit V3 [K03944]
Ndufa1 (103742966): NADH:ubiquinone oxidoreductase subunit A1 [K03945]
Ndufa2 (103736048): NADH:ubiquinone oxidoreductase subunit A2 [K03946]
Ndufa3 (103729672): NADH:ubiquinone oxidoreductase subunit A3 [K03947]
Coxfa4l2 (103742923): NDUFA4, mitochondrial complex associated like 2 [K03948]
Coxfa4 (103751157): NDUFA4, mitochondrial complex associated [K03948]
Ndufa5 (103727080): NADH:ubiquinone oxidoreductase subunit A5 [K03949]
Ndufa6 (103743456): NADH:ubiquinone oxidoreductase subunit A6 [K03950]
Ndufa7 (103743314): NADH:ubiquinone oxidoreductase subunit A7 [K03951]
Ndufa8 (103734483): NADH:ubiquinone oxidoreductase subunit A8 [K03952]
Ndufa9 (103727540): NADH:ubiquinone oxidoreductase subunit A9 [K03953]
Ndufa10 (103730827): NADH:ubiquinone oxidoreductase subunit A10 [K03954]
Ndufab1 (103742733): NADH:ubiquinone oxidoreductase subunit AB1 [K03955]
Ndufa11 (103737201): NADH:ubiquinone oxidoreductase subunit A11 [K03956]
Ndufa12 (103733271): NADH:ubiquinone oxidoreductase subunit A12 [K11352]
Ndufa13 (103726834): NADH:ubiquinone oxidoreductase subunit A13 [K11353]
Ndufb2 (103726106): NADH:ubiquinone oxidoreductase subunit B2 [K03958]
Ndufb3 (103738676): NADH:ubiquinone oxidoreductase subunit B3 [K03959]
Ndufb4 (103741953): NADH:ubiquinone oxidoreductase subunit B4 [K03960]
Ndufb5 (103738589): NADH:ubiquinone oxidoreductase subunit B5 [K03961]
Ndufb6 (103748443): NADH:ubiquinone oxidoreductase subunit B6 [K03962]
Ndufb7 (103751840): NADH:ubiquinone oxidoreductase subunit B7 [K03963]
Ndufb8 (103743985): NADH:ubiquinone oxidoreductase subunit B8 [K03964]
Ndufb9 (103743906): NADH:ubiquinone oxidoreductase subunit B9 [K03965]
Ndufb10 (103752441): NADH:ubiquinone oxidoreductase subunit B10 [K03966]
Ndufb11 (103726494): NADH:ubiquinone oxidoreductase subunit B11 [K11351]
Ndufc1 (103742366): NADH:ubiquinone oxidoreductase subunit C1 [K03967]
Ndufc2 (103742997): NADH dehydrogenase [ubiquinone] 1 subunit C2 [K03968]
103737005: cytochrome b-c1 complex subunit Rieske, mitochondrial [K00411; EC 7.1.1.8]
CYTB (15088435): cytochrome b [K00412]
103735265: cytochrome c1, heme protein, mitochondrial [K00413]
103750218: cytochrome b-c1 complex subunit 1, mitochondrial [K00414]
103742750: cytochrome b-c1 complex subunit 2, mitochondrial [K00415]
103730312: cytochrome b-c1 complex subunit 6, mitochondrial [K00416]
103745841: cytochrome b-c1 complex subunit 7 [K00417]
103747034: cytochrome b-c1 complex subunit 8 [K00418]
103740458: cytochrome b-c1 complex subunit 9 [K00419]
103737315: cytochrome b-c1 complex subunit 10 [K00420]
103752045: protoheme IX farnesyltransferase, mitochondrial [K02257; EC 2.5.1.141]
COX3 (15088429): cytochrome c oxidase subunit III [K02262]
COX1 (15088425): cytochrome c oxidase subunit I [K02256; EC 7.1.1.9]
COX2 (15088426): cytochrome c oxidase subunit II [K02261]
103731081: cytochrome c oxidase subunit 4 isoform 2, mitochondrial [K02263]
103729818: cytochrome c oxidase subunit 4 isoform 1, mitochondrial [K02263]
103736883: cytochrome c oxidase subunit 5A, mitochondrial [K02264]
103738129: cytochrome c oxidase subunit 5B, mitochondrial [K02265]
103740008: cytochrome c oxidase subunit 6A1, mitochondrial [K02266]
103726314: cytochrome c oxidase subunit 6A2, mitochondrial [K02266]
103744812: cytochrome c oxidase subunit 6B2 [K02267]
103729930: cytochrome c oxidase subunit 6B1 [K02267]
103732827: cytochrome c oxidase subunit 6C [K02268]
Cox7a2l (103736386): cytochrome c oxidase subunit 7A-related protein, mitochondrial [K02270]
103750679: cytochrome c oxidase subunit 7A1, mitochondrial [K02270]
103729087: cytochrome c oxidase subunit 7A2, mitochondrial [K02270]
103737829: cytochrome c oxidase subunit 7B, mitochondrial [K02271]
103737882: cytochrome c oxidase subunit 7B2, mitochondrial [K02271]
103739114: cytochrome c oxidase subunit 7C, mitochondrial [K02272]
103749033: cytochrome c oxidase subunit 7C, mitochondrial [K02272]
103749082: cytochrome c oxidase subunit 7C, mitochondrial [K02272]
103738810: cytochrome c oxidase subunit 8A, mitochondrial [K02273]
103751059: cytochrome c oxidase subunit 8B, mitochondrial-like [K02273]
108490133: cytochrome c oxidase subunit 8C, mitochondrial-like [K02273]
103738411: cytochrome c oxidase assembly protein COX11, mitochondrial [K02258]
Cox15 (103733173): cytochrome c oxidase assembly protein COX15 homolog [K02259; EC 1.17.99.9]
103741943: cytochrome c oxidase copper chaperone [K02260]
103740800: cytochrome c [K08738]
103751785: cytochrome c [K08738]
Atp5f1a (103727847): ATP synthase, H+ transporting, mitochondrial F1 complex, alpha subunit 1, cardiac muscle [K02132]
Atp5f1b (103730213): ATP synthase, H+ transporting, mitochondrial F1 complex, beta polypeptide [K02133; EC 7.1.2.2]
Atp5f1c (103727293): ATP synthase, H+ transporting, mitochondrial F1 complex, gamma polypeptide 1 [K02136]
Atp5f1d (103737336): ATP synthase, H+ transporting, mitochondrial F1 complex, delta subunit [K02134]
Atp5f1e (103741437): ATP synthase, H+ transporting, mitochondrial F1 complex, epsilon subunit [K02135]
103728042: ATP synthase subunit epsilon, mitochondrial-like [K02135]
103731787: ATP synthase subunit epsilon-like protein, mitochondrial [K02135]
Atp5po (103736442): ATP synthase, H+ transporting, mitochondrial F1 complex, O subunit [K02137]
ATP6 (15088428): ATP synthase F0 subunit 6 [K02126]
Atp5pb (103734902): ATP synthase, H+ transporting, mitochondrial Fo complex subunit B1 [K02127]
Atp5mc1 (103738355): ATP synthase, H+ transporting, mitochondrial Fo complex subunit C1 (subunit 9) [K02128]
Atp5mc2 (103738742): ATP synthase, H+ transporting, mitochondrial Fo complex subunit C2 (subunit 9) [K02128]
Atp5mc3 (103751764): ATP synthase, H+ transporting, mitochondrial Fo complex subunit C3 (subunit 9) [K02128]
Atp5pd (103732747): ATP synthase, H+ transporting, mitochondrial Fo complex subunit D [K02138]
Atp5me (103726034): ATP synthase, H+ transporting, mitochondrial Fo complex subunit E [K02129]
103734930: ATP synthase subunit e, mitochondrial [K02129]
103735115: ATP synthase subunit f, mitochondrial-like [K02130]
Atp5mf (103726467): ATP synthase, H+ transporting, mitochondrial Fo complex subunit F2 [K02130]
Atp5mg (103748299): ATP synthase, H+ transporting, mitochondrial Fo complex subunit G [K02140]
Atp5pf (103745265): ATP synthase, H+ transporting, mitochondrial Fo complex subunit F6 [K02131]
ATP8 (15088427): ATP synthase F0 subunit 8 [K02125]
Atp6v1a (103741925): ATPase H+ transporting V1 subunit A [K02145; EC 7.1.2.2]
Atp6v1b2 (103747668): ATPase H+ transporting V1 subunit B2 [K02147]
Atp6v1b1 (103726958): ATPase H+ transporting V1 subunit B1 [K02147]
Atp6v1c1 (103748771): ATPase H+ transporting V1 subunit C1 [K02148]
Atp6v1c2 (103747611): ATPase H+ transporting V1 subunit C2 [K02148]
Atp6v1d (103749286): ATPase H+ transporting V1 subunit D [K02149]
Atp6v1e1 (103745895): ATPase H+ transporting V1 subunit E1 [K02150]
Atp6v1e2 (103725755): ATPase H+ transporting V1 subunit E2 [K02150]
Atp6v1f (103744556): ATPase H+ transporting V1 subunit F [K02151]
Atp6v1g1 (103734513): ATPase H+ transporting V1 subunit G1 [K02152]
Atp6v1g2 (103724454): ATPase H+ transporting V1 subunit G2 [K02152]
Atp6v1g3 (103731799): ATPase H+ transporting V1 subunit G3 [K02152]
Atp6v1h (103743198): ATPase H+ transporting V1 subunit H [K02144]
Atp6v0a1 (103735898): ATPase H+ transporting V0 subunit a1 [K02154]
Atp6v0a2 (103739020): ATPase H+ transporting V0 subunit a2 [K02154]
Tcirg1 (103744516): T-cell immune regulator 1, ATPase H+ transporting V0 subunit a3 [K02154]
Atp6v0a4 (103726084): ATPase H+ transporting V0 subunit a4 [K02154]
Atp6v0c (103743931): ATPase H+ transporting V0 subunit c [K02155]
Atp6v0b (103743867): ATPase H+ transporting V0 subunit b [K03661]
Atp6v0d1 (103738897): ATPase H+ transporting V0 subunit d1 [K02146]
Atp6v0d2 (103731150): ATPase H+ transporting V0 subunit d2 [K02146]
Atp6v0e2 (103734717): ATPase H+ transporting V0 subunit e2 [K02153]
Atp6v0e1 (103748196): ATPase H+ transporting V0 subunit e1 [K02153]
Atp6ap1 (103731222): ATPase H+ transporting accessory protein 1 [K03662]
Atp4a (103729925): ATPase H+/K+ transporting alpha subunit [K01542; EC 7.2.2.19]
Atp4b (103746296): ATPase H+/K+ transporting beta subunit [K01543; EC 7.2.2.19]
Atp12a (103726773): ATPase H+/K+ transporting non-gastric alpha2 subunit [K01544; EC 7.2.2.19]
Ppa2 (103740607): pyrophosphatase (inorganic) 2 [K01507; EC 3.6.1.1]
Ppa1 (103729720): pyrophosphatase (inorganic) 1 [K01507; EC 3.6.1.1]
Lhpp (103744269): phospholysine phosphohistidine inorganic pyrophosphate phosphatase [K11725; EC 3.6.1.1, 3.1.3.-]

## Compounds on the reference map, across all species
H2O; ATP; NAD+; NADH; Oxygen; ADP; Orthophosphate; Diphosphate; Succinate; H+; Fumarate; Triphosphate

Name of this pathway: Oxidative phosphorylation - Nannospalax galili (Upper Galilee mountains blind mole rat)
KEGG pathway ngi00190
Class: Metabolism > Energy metabolism

## Modules complete in this genome
NADH:ubiquinone oxidoreductase, mitochondria (M00142)
NADH dehydrogenase (ubiquinone) Fe-S protein/flavoprotein complex, mitochondria (M00143)
NADH dehydrogenase (ubiquinone) 1 alpha subcomplex (M00146)
Succinate dehydrogenase (ubiquinone) (M00148)
Cytochrome bc1 complex respiratory unit (M00151)
Cytochrome bc1 complex (M00152)
Cytochrome c oxidase (M00154)
F-type ATPase, eukaryotes (M00158)
V-type ATPase, eukaryotes (M00160)
